Osmoregulated periplasmic glucan (OPG) biosynthesis in Paracidovorax cattleyae

Class: Glycan metabolism. Proteins placed by automatic annotation (unreviewed entries).

Other members. Genes: opgD (SAMN04489708_12616, A0A1H0VH01)
